Lipoic acid metabolism in Malassezia globosa (strain ATCC MYA-4612 / CBS 7966)
Subsystem of Path2Models BMID000000141859, a genome-scale metabolic model of Malassezia globosa (strain ATCC MYA-4612 / CBS 7966). It holds 6 reactions and 3 genes.
The model assigns no subsystems; reactions are grouped by the KEGG pathway of their KEGG reaction, so a group may be only a fragment of its pathway. Arrows are two-way because the pipeline did not curate directions.

reaction | equation | compartment | EC | gene rule | PMID
R07771 | AMP + a [lipoyl-carrier protein] N6-lipoyl-L-lysine ⇌ lipoyl-AMP(1-) + apoprotein | intracellular | 2.7.7.63 | MGL_1467 | -
ATP:lipoate adenylyltransferase | H(+) + lipoate + ATP ⇌ diphosphate(3-) + lipoyl-AMP(1-) | intracellular | 2.7.7.63 | MGL_1467 | -
lipoyl-[acp]:protein N6-lipoyltransferase | holo-[acyl-carrier protein] + a [lipoyl-carrier protein] N6-lipoyl-L-lysine ⇌ Lipoyl-[acp] + apoprotein | intracellular | 2.3.1.181 | MGL_2800 | -
octanoyl-[acp]:sulfur sulfurtransferase | 2 5'-deoxyadenosine + 2 L-methionine zwitterion + Lipoyl-[acp] ⇌ 2 S-adenosyl-L-methionine + 2 a sulfur acceptor + octanoyl-[acyl-carrier protein] | intracellular | 2.8.1.8 | MGL_0652 | -
protein N6-(octanoyl)lysine:sulfur sulfurtransferase | 2 5'-deoxyadenosine + 2 L-methionine zwitterion + a [lipoyl-carrier protein] N6-lipoyl-L-lysine ⇌ 2 S-adenosyl-L-methionine + Protein N6-(octanoyl)lysine + 2 a sulfur acceptor | intracellular | 2.8.1.8 | MGL_0652 | -
octanoyl-[acp]:protein N6-octanoyltransferase | apoprotein + octanoyl-[acyl-carrier protein] ⇌ Protein N6-(octanoyl)lysine + holo-[acyl-carrier protein] | intracellular | 2.3.1.181 | MGL_2800 | -